Organism: Mesorhizobium plurifarium. Proteins placed by automatic annotation (unreviewed entries).

Sub-pathway: 1-deoxy-D-xylulose 5-phosphate from D-glyceraldehyde 3-phosphate and pyruvate
Step 1 of 1: 1-deoxy-D-xylulose-5-phosphate synthase (EC 2.2.1.7). Genes: dxs (MPL3356_90046, A0A090EEU5)
  D-glyceraldehyde 3-phosphate + pyruvate + H(+) = 1-deoxy-D-xylulose 5-phosphate + CO2 [RHEA:12605]

Pathway: 1-deoxy-D-xylulose 5-phosphate biosynthesis (metabolic intermediate biosynthesis) in Mesorhizobium plurifarium.
